# Protein homeostasis > ubiquitin-proteasome system > ubiquitin-fold protein conjugation > ubiquitin conjugation (ubiquitylation) > ubiquitin-ligase E3 activities > RING-domain E3 ligase activities

Organism: Saccharum spontaneum
Source: MapMan bin assignment (PLAZA 5.0)

Protein homeostasis > ubiquitin-proteasome system > ubiquitin-fold protein conjugation > ubiquitin conjugation (ubiquitylation) > ubiquitin-ligase E3 activities > RING-domain E3 ligase activities > RING-C2-class E3 ligase (3):
- Sspon.05G0009700-4D
- Sspon.05G0009700-3C
- Sspon.05G0009700-2B

Protein homeostasis > ubiquitin-proteasome system > ubiquitin-fold protein conjugation > ubiquitin conjugation (ubiquitylation) > ubiquitin-ligase E3 activities > RING-domain E3 ligase activities > E3 ubiquitin ligase (LOG2/LUL) (6):
- Sspon.01G0006710-2D
- Sspon.07G0024050-1B
- Sspon.07G0008560-1A
- Sspon.01G0006710-1A
- Sspon.07G0008560-2C
- Sspon.07G0024050-2D

Protein homeostasis > ubiquitin-proteasome system > ubiquitin-fold protein conjugation > ubiquitin conjugation (ubiquitylation) > ubiquitin-ligase E3 activities > RING-domain E3 ligase activities > E3 ubiquitin ligase (BRG) (2):
- Sspon.01G0025060-2C
- Sspon.01G0025060-1A

Protein homeostasis > ubiquitin-proteasome system > ubiquitin-fold protein conjugation > ubiquitin conjugation (ubiquitylation) > ubiquitin-ligase E3 activities > RING-domain E3 ligase activities > RING-HC-class E3 ligase (93):
Sspon.01G0004290-1A, Sspon.01G0004290-1P, Sspon.01G0004290-2C, Sspon.01G0012180-1A, Sspon.01G0012180-3D, Sspon.01G0012630-1A, Sspon.01G0012630-1P, Sspon.01G0012630-2B, Sspon.01G0014500-1A, Sspon.01G0014500-3D, Sspon.01G0018820-1A, Sspon.01G0018820-2B, Sspon.01G0018820-3D, Sspon.01G0018830-1A, Sspon.01G0020740-1A, Sspon.01G0020740-2D, Sspon.01G0035890-1B, Sspon.01G0035890-1P, Sspon.01G0035890-2P, Sspon.01G0038920-1B, Sspon.01G0038920-1P, Sspon.01G0038920-2C, Sspon.01G0038920-2P, Sspon.01G0046400-1B, Sspon.01G0046400-2C,
Sspon.02G0001650-1A, Sspon.02G0001650-1P, Sspon.02G0001650-2C, Sspon.02G0002060-1A, Sspon.02G0002060-2B, Sspon.02G0002060-3C, Sspon.02G0018970-1A, Sspon.02G0018970-2D, Sspon.02G0020800-1A, Sspon.02G0020800-2B, Sspon.02G0020800-3C, Sspon.02G0020800-4D, Sspon.02G0040020-1B, Sspon.02G0040020-2C, Sspon.02G0040020-3D, Sspon.02G0051480-1C, Sspon.03G0000690-1A, Sspon.03G0000690-1P, Sspon.03G0000690-2B, Sspon.03G0000690-3C, Sspon.03G0000690-4D, Sspon.03G0000810-1A, Sspon.03G0000810-2B, Sspon.03G0000810-3C, Sspon.03G0000810-4D,
Sspon.03G0005670-2B, Sspon.03G0005670-3C, Sspon.03G0007400-1A, Sspon.03G0007400-2B, Sspon.03G0007400-3C, Sspon.03G0038700-1C, Sspon.03G0038700-1P, Sspon.03G0038700-2D, Sspon.03G0041900-1C, Sspon.04G0001860-2B, Sspon.04G0001860-3C, Sspon.04G0007510-1A, Sspon.04G0007510-2B, Sspon.04G0007510-3D, Sspon.04G0024230-1B, Sspon.04G0035250-1D, Sspon.05G0000670-1A, Sspon.05G0000670-2D, Sspon.05G0006540-1A, Sspon.05G0006540-2B, Sspon.05G0006540-3C, Sspon.06G0008190-2B, Sspon.06G0008190-3D, Sspon.06G0011950-1A, Sspon.06G0011950-2B,
Sspon.06G0011950-3C, Sspon.06G0011950-4D, Sspon.06G0019340-1B, Sspon.06G0019340-2C, Sspon.07G0015510-1P, Sspon.07G0015510-2B, Sspon.07G0015510-3C, Sspon.08G0002440-1A, Sspon.08G0002440-2B, Sspon.08G0002440-3C, Sspon.08G0006060-1A, Sspon.08G0006060-1P, Sspon.08G0016680-1A, Sspon.08G0016680-2B, Sspon.08G0016680-3D, Sspon.08G0019980-1B, Sspon.08G0019980-1P, Sspon.08G0019980-2D

Protein homeostasis > ubiquitin-proteasome system > ubiquitin-fold protein conjugation > ubiquitin conjugation (ubiquitylation) > ubiquitin-ligase E3 activities > RING-domain E3 ligase activities > RING-H2-class ligase activities (196):
Sspon.02G0007680-2B, Sspon.05G0002400-1A, Sspon.02G0035790-1B, Sspon.01G0039290-2C, Sspon.03G0030290-1B, Sspon.02G0000010-1A, Sspon.01G0042410-1P, Sspon.02G0008910-1A, Sspon.02G0038290-2D, Sspon.08G0016970-1A, Sspon.02G0048260-1P, Sspon.07G0012650-1A, Sspon.04G0033400-1C, Sspon.04G0009990-2B, Sspon.01G0051800-1C, Sspon.04G0026960-2D, Sspon.04G0005890-4D, Sspon.04G0005890-3P, Sspon.04G0028600-2C, Sspon.08G0001230-3C, Sspon.07G0012240-1A, Sspon.02G0037290-2D, Sspon.01G0008710-3D, Sspon.03G0016660-3C, Sspon.03G0009340-3D,
Sspon.07G0011680-1T, Sspon.03G0008500-2B, Sspon.08G0011070-1A, Sspon.06G0005470-1A, Sspon.04G0023580-1P, Sspon.03G0014430-2B, Sspon.08G0001230-2B, Sspon.02G0009680-1A, Sspon.05G0002400-4D, Sspon.03G0040760-2D, Sspon.03G0016660-1A, Sspon.04G0036600-1D, Sspon.08G0022760-2C, Sspon.06G0005470-2D, Sspon.04G0010210-2B, Sspon.01G0050030-2D, Sspon.08G0011040-2C, Sspon.05G0020970-2B, Sspon.03G0008500-1A, Sspon.03G0014420-1A, Sspon.04G0023580-2D, Sspon.04G0033400-2D, Sspon.01G0042410-2D, Sspon.08G0001230-4D, Sspon.04G0028300-2D,
Sspon.05G0008610-1A, Sspon.04G0026960-1B, Sspon.06G0003200-1A, Sspon.08G0011040-1A, Sspon.03G0021130-3C, Sspon.08G0029130-1D, Sspon.02G0019130-2B, Sspon.04G0028300-1B, Sspon.04G0010210-1A, Sspon.04G0006370-1A, Sspon.01G0050520-1C, Sspon.06G0033150-1D, Sspon.06G0028690-2D, Sspon.02G0008910-2P, Sspon.04G0006370-2B, Sspon.06G0026160-1P, Sspon.04G0006080-2D, Sspon.03G0036510-2D, Sspon.02G0007680-1A, Sspon.08G0010060-1A, Sspon.02G0048260-1C, Sspon.02G0009680-1P, Sspon.04G0000420-2C, Sspon.07G0025150-2D, Sspon.01G0050520-2D,
Sspon.04G0005890-2P, Sspon.07G0022020-2C, Sspon.03G0009400-1A, Sspon.05G0019570-1P, Sspon.07G0022020-1B, Sspon.03G0023900-1A, Sspon.07G0012220-4D, Sspon.01G0008710-2B, Sspon.01G0050980-1C, Sspon.02G0019130-4D, Sspon.06G0008500-4D, Sspon.02G0008910-1P, Sspon.01G0044080-1B, Sspon.06G0026160-1B, Sspon.07G0012220-2B, Sspon.02G0015540-2C, Sspon.03G0021130-1A, Sspon.03G0009350-1T, Sspon.02G0009200-4D, Sspon.04G0006370-1P, Sspon.04G0023580-1B, Sspon.02G0019130-1A, Sspon.03G0008500-3C, Sspon.04G0004020-2C, Sspon.02G0019130-3C,
Sspon.04G0004020-1A, Sspon.05G0002380-3C, Sspon.05G0002400-3C, Sspon.02G0008910-3P, Sspon.07G0011680-2B, Sspon.08G0020670-1B, Sspon.03G0009340-2C, Sspon.07G0015780-3C, Sspon.06G0020910-1B, Sspon.06G0003200-2B, Sspon.04G0011150-1P, Sspon.07G0015780-1A, Sspon.03G0023900-3D, Sspon.03G0009340-1A, Sspon.04G0002910-2B, Sspon.02G0008910-4P, Sspon.08G0012950-2B, Sspon.01G0042410-1B, Sspon.01G0039290-3D, Sspon.08G0000530-1A, Sspon.02G0009680-2B, Sspon.03G0021130-2B, Sspon.01G0011500-4D, Sspon.05G0019570-2P, Sspon.06G0003200-3C,
Sspon.02G0016500-1A, Sspon.04G0011150-3C, Sspon.04G0028600-1B, Sspon.05G0031610-1C, Sspon.04G0001900-1A, Sspon.03G0014430-1A, Sspon.04G0005890-1P, Sspon.02G0051920-1C, Sspon.01G0041020-1B, Sspon.03G0023900-2B, Sspon.01G0011500-2B, Sspon.02G0000010-2B, Sspon.05G0027280-1B, Sspon.02G0007680-3C, Sspon.07G0011680-1A, Sspon.07G0009670-3C, Sspon.01G0041020-3D, Sspon.02G0008910-4D, Sspon.08G0017990-2D, Sspon.03G0030290-2D, Sspon.06G0029880-1C, Sspon.08G0016970-2B, Sspon.04G0016740-1A, Sspon.04G0001900-3C, Sspon.06G0020530-3D,
Sspon.02G0016500-3C, Sspon.03G0037010-1B, Sspon.02G0037290-1B, Sspon.06G0020540-1B, Sspon.01G0051800-2D, Sspon.01G0041020-2C, Sspon.05G0008610-2D, Sspon.06G0026160-2D, Sspon.08G0000530-2C, Sspon.06G0003200-4D, Sspon.02G0008910-3C, Sspon.02G0038290-1B, Sspon.01G0039290-1B, Sspon.08G0028080-1D, Sspon.08G0007910-1A, Sspon.08G0000530-3D, Sspon.08G0017980-2C, Sspon.08G0016980-3D, Sspon.01G0050980-2D, Sspon.04G0011630-1A, Sspon.07G0012650-2D, Sspon.03G0016660-2B, Sspon.06G0020530-1B, Sspon.06G0020530-2C, Sspon.07G0022480-1B,
Sspon.01G0011500-3C, Sspon.05G0033530-1C, Sspon.07G0015780-2B, Sspon.01G0011500-1A, Sspon.02G0054030-1C, Sspon.04G0001900-2B, Sspon.03G0016660-4D, Sspon.08G0012950-1A, Sspon.02G0008910-2B, Sspon.07G0011680-4D, Sspon.08G0017990-1P, Sspon.03G0036510-1B, Sspon.07G0009670-1A, Sspon.02G0009200-3C, Sspon.04G0009990-3C, Sspon.08G0011080-1T, Sspon.08G0001230-1A, Sspon.04G0011630-3D, Sspon.01G0053960-1C, Sspon.02G0016500-2B, Sspon.03G0014420-1P

Protein homeostasis > ubiquitin-proteasome system > ubiquitin-fold protein conjugation > ubiquitin conjugation (ubiquitylation) > ubiquitin-ligase E3 activities > RING-domain E3 ligase activities > RING-v-class E3 ligase (32):
Sspon.01G0057350-1D, Sspon.02G0014750-1A, Sspon.02G0014750-2B, Sspon.03G0004690-1A, Sspon.03G0004690-2B, Sspon.03G0004690-3D, Sspon.03G0015560-1A, Sspon.03G0015560-2B, Sspon.03G0015570-1A, Sspon.03G0015570-2B, Sspon.03G0019180-1A, Sspon.03G0019180-2C, Sspon.03G0019180-3D, Sspon.03G0028830-1B, Sspon.03G0028830-2C, Sspon.03G0028830-3D, Sspon.04G0009820-1A, Sspon.04G0009820-2B, Sspon.05G0015300-1A, Sspon.05G0015300-1P, Sspon.05G0015300-2B, Sspon.05G0015300-3C, Sspon.05G0015300-4D, Sspon.07G0002660-1A, Sspon.07G0002660-2B,
Sspon.07G0002660-3D, Sspon.07G0024680-1B, Sspon.08G0003760-1A, Sspon.08G0003760-1P, Sspon.08G0003760-2B, Sspon.08G0003760-3C, Sspon.08G0003760-4D

Protein homeostasis > ubiquitin-proteasome system > ubiquitin-fold protein conjugation > ubiquitin conjugation (ubiquitylation) > ubiquitin-ligase E3 activities > RING-domain E3 ligase activities > E3 ubiquitin ligase (SINA) (30):
- Sspon.04G0029270-1P
- Sspon.03G0037480-1B
- Sspon.04G0013470-3D
- Sspon.02G0001780-1P
- Sspon.03G0019340-3D
- Sspon.01G0010060-2B
- Sspon.04G0013470-2B
- Sspon.08G0024640-1C
- Sspon.03G0019340-1A
- Sspon.07G0010710-1T
- Sspon.02G0001780-3C
- Sspon.03G0037480-2C
- Sspon.03G0035530-1B
- Sspon.02G0043630-2C
- Sspon.07G0010710-1P
- Sspon.01G0010060-4D
- Sspon.07G0010710-2D
- Sspon.01G0010060-1A
- Sspon.02G0001780-1A
- Sspon.07G0010710-1A
- Sspon.07G0001400-1A
- Sspon.04G0013470-1A
- Sspon.02G0046670-1C
- Sspon.03G0035530-1P
- Sspon.02G0001780-2B
- Sspon.01G0010060-3C
- Sspon.03G0019340-1P
- Sspon.03G0035530-2C
- Sspon.04G0029270-2D
- Sspon.04G0029270-1B

Protein homeostasis > ubiquitin-proteasome system > ubiquitin-fold protein conjugation > ubiquitin conjugation (ubiquitylation) > ubiquitin-ligase E3 activities > RING-domain E3 ligase activities > E3 ubiquitin ligase (DA2) (10):
Sspon.04G0014340-1A, Sspon.04G0014340-2B, Sspon.04G0014340-3C, Sspon.04G0014340-4D, Sspon.08G0004610-1A, Sspon.08G0004610-2B, Sspon.08G0004610-3D, Sspon.08G0014690-1A, Sspon.08G0014690-2B, Sspon.08G0014690-3D

Protein homeostasis > ubiquitin-proteasome system > ubiquitin-fold protein conjugation > ubiquitin conjugation (ubiquitylation) > ubiquitin-ligase E3 activities > RING-domain E3 ligase activities > E3 ubiquitin ligase (PIR) (6):
Sspon.02G0020390-1A, Sspon.02G0015720-1A, Sspon.02G0015720-3D, Sspon.02G0020390-2B, Sspon.02G0015720-2B, Sspon.02G0020390-3C

Protein homeostasis > ubiquitin-proteasome system > ubiquitin-fold protein conjugation > ubiquitin conjugation (ubiquitylation) > ubiquitin-ligase E3 activities > RING-domain E3 ligase activities > E3 ubiquitin ligase (FLY) (4):
- Sspon.02G0007010-1A
- Sspon.02G0007010-2B
- Sspon.02G0007010-3C
- Sspon.02G0007010-4D

Identifier: 19.2.2.1.4.3
Parent bin: Protein homeostasis > ubiquitin-proteasome system > ubiquitin-fold protein conjugation > ubiquitin conjugation (ubiquitylation) > ubiquitin-ligase E3 activities
Child terms with annotated genes: Protein homeostasis > ubiquitin-proteasome system > ubiquitin-fold protein conjugation > ubiquitin conjugation (ubiquitylation) > ubiquitin-ligase E3 activities > RING-domain E3 ligase activities > RING-C2-class E3 ligase (3); Protein homeostasis > ubiquitin-proteasome system > ubiquitin-fold protein conjugation > ubiquitin conjugation (ubiquitylation) > ubiquitin-ligase E3 activities > RING-domain E3 ligase activities > E3 ubiquitin ligase (LOG2/LUL) (6); Protein homeostasis > ubiquitin-proteasome system > ubiquitin-fold protein conjugation > ubiquitin conjugation (ubiquitylation) > ubiquitin-ligase E3 activities > RING-domain E3 ligase activities > E3 ubiquitin ligase (BRG) (2); Protein homeostasis > ubiquitin-proteasome system > ubiquitin-fold protein conjugation > ubiquitin conjugation (ubiquitylation) > ubiquitin-ligase E3 activities > RING-domain E3 ligase activities > RING-HC-class E3 ligase (93); Protein homeostasis > ubiquitin-proteasome system > ubiquitin-fold protein conjugation > ubiquitin conjugation (ubiquitylation) > ubiquitin-ligase E3 activities > RING-domain E3 ligase activities > RING-H2-class ligase activities (196); Protein homeostasis > ubiquitin-proteasome system > ubiquitin-fold protein conjugation > ubiquitin conjugation (ubiquitylation) > ubiquitin-ligase E3 activities > RING-domain E3 ligase activities > RING-v-class E3 ligase (32); Protein homeostasis > ubiquitin-proteasome system > ubiquitin-fold protein conjugation > ubiquitin conjugation (ubiquitylation) > ubiquitin-ligase E3 activities > RING-domain E3 ligase activities > E3 ubiquitin ligase (SINA) (30); Protein homeostasis > ubiquitin-proteasome system > ubiquitin-fold protein conjugation > ubiquitin conjugation (ubiquitylation) > ubiquitin-ligase E3 activities > RING-domain E3 ligase activities > E3 ubiquitin ligase (DA2) (10); Protein homeostasis > ubiquitin-proteasome system > ubiquitin-fold protein conjugation > ubiquitin conjugation (ubiquitylation) > ubiquitin-ligase E3 activities > RING-domain E3 ligase activities > E3 ubiquitin ligase (PIR) (6); Protein homeostasis > ubiquitin-proteasome system > ubiquitin-fold protein conjugation > ubiquitin conjugation (ubiquitylation) > ubiquitin-ligase E3 activities > RING-domain E3 ligase activities > E3 ubiquitin ligase (FLY) (4)
